AGORA2 Bacillus licheniformis ERR2230161: Vitamin B6 metabolism
Organism: Bacillus licheniformis ERR2230161
5 reactions and 9 genes.

reaction | equation | compartment | EC | gene rule | PMID
Erythrose 4-phosphate dehydrogenase | D-Erythrose 4-phosphate + H2O + NAD+ ⇌ 4-Phospho-D-erythronate + 2 H+ + NADH | cytosol | 1.2.1.72 | ERR2230161.contigs.RAST.CDS.4065 | -
Pyridoxine biosynthesis glutamine amidotransferase | Glyceraldehyde 3-phosphate + L-glutamine + D-ribulose 5-phosphate(2-) → L-glutamate + 3 H2O + H+ + phosphate + Pyridoxal 5-phosphate | cytosol | 2.4.2.- | ERR2230161.contigs.RAST.CDS.36 or ERR2230161.contigs.RAST.CDS.37 | -
O-Phospho-4-hydroxy-L-threonine:2-oxoglutarate aminotransferase | L-glutamate + 2-Oxo-3-hydroxy-4-phosphobutanoate ⇌ 2-Oxoglutarate + O-Phospho-4-hydroxy-L-threonine | cytosol | 2.6.1.52 | ERR2230161.contigs.RAST.CDS.2692 | -
4-Hydroxy-L-threonine synthase | H2O + O-Phospho-4-hydroxy-L-threonine → 4-Hydroxy-L-threonine + phosphate | cytosol | 4.2.3.1 | ERR2230161.contigs.RAST.CDS.2217 or ERR2230161.contigs.RAST.CDS.3732 | -
NAD-dependent threonine 4-phosphate dehydrogenase | NAD+ + O-Phospho-4-hydroxy-L-threonine ⇌ 2-Amino-3-oxo-4-phosphonooxybutyrate + H+ + NADH | cytosol | 1.1.1.262 | ERR2230161.contigs.RAST.CDS.883 or ERR2230161.contigs.RAST.CDS.882 or ERR2230161.contigs.RAST.CDS.4103 | -